Reactions with no subsystem in Limnohabitans sp. 103DPR2 (part 1 of 2)
Subsystem of KBase model GCF_001412575.1, a genome-scale metabolic model of Limnohabitans sp. 103DPR2. It holds 209 reactions and 188 genes.

- ATP + CoA + fa6 -> PPi + AMP + fa6coa in the cytosol. FACOAL160(ISO) (EC 6.2.1.3), encoded by L103DPR2_RS11445 and L103DPR2_RS10510 and L103DPR2_RS07385 and L103DPR2_RS00500 and L103DPR2_RS02940 and L103DPR2_RS00680 and L103DPR2_RS00225.
- fa6coa + 1-isohexadecanoyl-sn-glycerol 3-phosphate -> CoA + H+ + 1,2-diisohexadecanoyl-sn-glycerol 3-phosphate in the cytosol. isohexadecanoyl-1-acylglycerol-3-phosphate O-acyltransferase (EC 2.3.1.51), encoded by L103DPR2_RS12710.
- CTP + 1,2-diisohexadecanoyl-sn-glycerol 3-phosphate <-> PPi + H+ + CDP-1,2-diisohexadecanoylglycerol in the cytosol. isohexadecanoyl-phosphatidate cytidylyltransferase (EC 2.7.7.41), encoded by L103DPR2_RS10235.
- L-Serine + CDP-1,2-diisohexadecanoylglycerol -> CMP + 2 H+ + Diisohexadecanoylphosphatidylserine in the cytosol. isohexadecanoyl-CDPdiacylglycerol-serine O-phosphatidyltransferase (EC 2.7.8.8), encoded by L103DPR2_RS07795.
- 2 H+ + Diisohexadecanoylphosphatidylserine <-> CO2 + Diisohexadecanoylphosphatidylethanolamine in the cytosol. isohexadecanoyl-phosphatidylserine decarboxylase (EC 4.1.1.65), encoded by L103DPR2_RS00565.
- Glycerol-3-phosphate + CDP-1,2-diisohexadecanoylglycerol <-> CMP + Diisohexadecanoylphosphatidylglycerophosphate in the cytosol. isohexadecanoyl-CDPdiacylglycerol:sn-glycerol-3-phosphate 3-phosphatidyltransferase (EC 2.7.8.5), encoded by L103DPR2_RS10615.
- H2O + Diisohexadecanoylphosphatidylglycerophosphate -> Phosphate + H+ + Diisohexadecanoylphosphatidylglycerol in the cytosol. isohexadecanoyl-Phosphatidylglycerophosphate phosphohydrolase (EC 3.1.3.27), encoded by L103DPR2_RS02430.
- 2 Diisohexadecanoylphosphatidylglycerol <-> Glycerol + Isohexadecanoylcardiolipin (B. subtilis) in the cytosol. isohexadecanoyl-cardiolipin synthase, encoded by L103DPR2_RS04045.
- 2 Phosphatidylglycerol dioctadecanoyl <-> Glycerol + Stearoylcardiolipin (B. subtilis) in the cytosol. stearoyl-cardiolipin synthase, encoded by L103DPR2_RS04045.
- 2 Diisoheptadecanoylphosphatidylglycerol <-> Glycerol + Isoheptadecanoylcardiolipin (B. subtilis) in the cytosol. isoheptadecanoyl-cardiolipin synthase, encoded by L103DPR2_RS04045.
- 2 Dianteisoheptadecanoylphosphatidylglycerol <-> Glycerol + Anteisoheptadecanoylcardiolipin (B. subtilis) in the cytosol. anteisoheptadecanoyl-cardiolipin synthase, encoded by L103DPR2_RS04045.
- 2 Phosphatidylglycerol ditetradecanoyl <-> Glycerol + Myristoylcardiolipin (B. subtilis) in the cytosol. myristoyl-cardiolipin synthase, encoded by L103DPR2_RS04045.
- 2 Diisopentadecanoylphosphatidylglycerol <-> Glycerol + Isopentadecanoylcardiolipin (B. subtilis) in the cytosol. isopentadecanoyl-cardiolipin synthase, encoded by L103DPR2_RS04045.
- 2 Phosphatidylglycerol dihexadecanoyl <-> Glycerol + Palmitoylcardiolipin (B. subtilis) in the cytosol. palmitoyl-cardiolipin synthase, encoded by L103DPR2_RS04045.
- 2 Diisotetradecanoylphosphatidylglycerol <-> Glycerol + Isotetradecanoylcardiolipin (B. subtilis) in the cytosol. isotetradecanoyl-cardiolipin synthase, encoded by L103DPR2_RS04045.
- 2 Dianteisopentadecanoylphosphatidylglycerol <-> Glycerol + Anteisopentadecanoylcardiolipin (B. subtilis) in the cytosol. anteisopentadecanoyl-cardiolipin synthase, encoded by L103DPR2_RS04045.
- 35.5403 H2O + 40.1102 ATP + 0.00309647 NAD + 0.00309647 NADP + 0.00309647 CoA + 0.00309647 FAD + 0.00309647 Pyridoxal phosphate + 0.00309647 S-Adenosyl-L-methionine + 0.219088 L-Glutamate + 0.00309647 Heme + 0.00309647 Mn2+ + 0.50987 Glycine + 0.00309647 Zn2+ + 0.427934 L-Alanine + 0.135407 GTP + 0.285438 L-Lysine + 0.200831 L-Aspartate + 0.00309647 GSH + 0.00309647 Sulfate + 0.246697 L-Arginine + 0.0841036 CTP + 0.219088 L-Glutamine + 0.179456 L-Serine + 0.00309647 TPP + 0.00309647 Cu2+ + 0.127801 L-Methionine + 0.0908319 UTP + 0.00309647 Ca2+ + 0.0472019 L-Tryptophan + 0.154519 L-Phenylalanine + 0.120677 L-Tyrosine + 0.0761465 L-Cysteine + 0.00309647 Tetrahydrofolate + 0.00309647 Cl- + 0.375389 L-Leucine + 0.0149628 dATP + 0.00309647 Putrescine + 0.0792636 L-Histidine + 0.184355 L-Proline + 0.200831 L-Asparagine + 0.00309647 Co2+ + 0.352233 L-Valine + 0.211073 L-Threonine + 0.00309647 Calomide + 0.00309647 10-Formyltetrahydrofolate + 0.00309647 K+ + 0.00309647 Riboflavin + 0.0170775 dGTP + 0.00309647 Mg + 0.00309647 Spermidine + 0.241799 L-Isoleucine + 0.00309647 5-Methyltetrahydrofolate + 0.0170775 dCTP + 0.0149628 TTP + 0.00309647 Siroheme + 0.0250106 Bactoprenyl diphosphate + 0.00309647 Fe2+ + 0.00309647 fe3 + 0.00309647 ACP + 0.00309647 2-Demethylmenaquinone 8 + 0.0250106 core oligosaccharide lipid A + 0.00309647 Menaquinone 8 + 0.010648 phosphatidylethanolamine dioctadecanoyl + 0.010648 Phosphatidylglycerol dioctadecanoyl + 0.00309647 Ubiquinone-8 + 0.0250106 Peptidoglycan polymer (n subunits) + 0.010648 Diisoheptadecanoylphosphatidylethanolamine + 0.010648 Dianteisoheptadecanoylphosphatidylethanolamine + 0.010648 Diisoheptadecanoylphosphatidylglycerol + 0.010648 Dianteisoheptadecanoylphosphatidylglycerol + 0.010648 Stearoylcardiolipin (B. subtilis) + 0.010648 Isoheptadecanoylcardiolipin (B. subtilis) + 0.010648 Anteisoheptadecanoylcardiolipin (B. subtilis) + Protein biosynthesis + DNA replication + RNA transcription -> 40 ADP + 39.9969 Phosphate + 0.484599 PPi + 40 H+ + 0.00309647 Dimethylbenzimidazole + 0.00309647 Cobinamide + Biomass + 0.00309647 apo-ACP + 0.0250106 Peptidoglycan polymer (n-1 subunits) in the cytosol. GramNegativeBiomass auto biomass, no gene assigned.
- Prenol-45n teichoic acid-glucose substituted + Peptidoglycan polymer (n-1 subunits) <-> H+ + Undecaprenylphosphate + glycerol teichoic acid (n=45), linked, glucose substituted in the cytosol. Teichoic acid (glucose substituted) export (EC 3.6.3.40), encoded by L103DPR2_RS00030.
- Prenol-45n teichoic acid + Peptidoglycan polymer (n-1 subunits) <-> H+ + Undecaprenylphosphate + glycerol teichoic acid (n=45), linked, unsubstituted in the cytosol. Teichoic acid (unsubstituted) export (EC 3.6.3.40), encoded by L103DPR2_RS00030.
- Prenol-45n teichoic acid-alanine substituted + Peptidoglycan polymer (n-1 subunits) <-> H+ + Undecaprenylphosphate + glycerol teichoic acid (n=45), linked, D-ala substituted in the cytosol. Teichoic acid (D-alanine substituted) export (EC 3.6.3.40), encoded by L103DPR2_RS00030.
- Undecaprenyl-diphospho-N-acetylmuramoyl--N-acetylglucosamine-L-ala-D-glu-meso-2-6-diaminopimeloyl-D-ala-D-ala + Peptidoglycan polymer (n-1 subunits) <-> Bactoprenyl diphosphate + Peptidoglycan polymer (n subunits) in the cytosol. Peptidoglycan subunit synthesis, encoded by L103DPR2_RS03545.
- ATP + 1,2-Diisohexadecanoyl-sn-glycerol <-> ADP + 1,2-diisohexadecanoyl-sn-glycerol 3-phosphate in the cytosol. isohexadecanoyl-Diacylglycerol kinase (EC 2.7.1.107), encoded by L103DPR2_RS07755.
- Glycerol-3-phosphate + fa6coa -> CoA + 1-isohexadecanoyl-sn-glycerol 3-phosphate in the cytosol. isohexadecanoyl-glycerol-3-phosphate O-acyltransferase (EC 2.3.1.15), encoded by L103DPR2_RS11675 and L103DPR2_RS12120.
- CoA + 2 H+ + 14-methyl-pentadecanoyl-ACP <-> fa6coa + ACP in the cytosol. 14-methyl-pentadecanoyl-ACP:[acyl-carrier-protein] transferase (EC 2.3.1.0), encoded by L103DPR2_RS12110.
- CoA + Myristoyl-ACP <-> Myristoyl-CoA + ACP in the cytosol. [Acyl-carrier-protein] acetyltransferase, encoded by L103DPR2_RS12110.
- Glycerol-3-phosphate + Myristoyl-CoA -> CoA + 1-tetradecanoyl-sn-glycerol 3-phosphate in the cytosol. myristoyl-glycerol-3-phosphate O-acyltransferase (EC 2.3.1.15), encoded by L103DPR2_RS11675 and L103DPR2_RS12120.
- H+ + Myristoyl-CoA + 1-tetradecanoyl-sn-glycerol 3-phosphate -> CoA + 1,2-ditetradecanoyl-sn-glycerol 3-phosphate in the cytosol. myristoyl-1-acylglycerol-3-phosphate O-acyltransferase (EC 2.3.1.51), encoded by L103DPR2_RS12710.
- CoA + H+ + Octodecanoyl-ACP <-> strcoa + ACP in the cytosol. stearyl-ACP:[acyl-carrier-protein] transferase (EC 2.3.1.3), encoded by L103DPR2_RS12110.
- H+ + strcoa + 1-octadecanoyl-sn-glycerol 3-phosphate -> CoA + 1,2-dioctadecanoyl-sn-glycerol 3-phosphate in the cytosol. stearoyl-1-acylglycerol-3-phosphate O-acyltransferase (EC 2.3.1.51), encoded by L103DPR2_RS12710.
- CoA + 2 H+ + 13-methyl-tetra-decanoyl-ACP <-> fa3coa + ACP in the cytosol. 13-methyl-tetra-decanoyl-ACP:[acyl-carrier-protein] transferase (EC 2.3.1.0), encoded by L103DPR2_RS12110.
- Glycerol-3-phosphate + fa3coa -> CoA + 1-isopentadecanoyl-sn-glycerol 3-phosphate in the cytosol. isopentadecanoyl-glycerol-3-phosphate O-acyltransferase (EC 2.3.1.15), encoded by L103DPR2_RS11675 and L103DPR2_RS12120.
- fa3coa + 1-isopentadecanoyl-sn-glycerol 3-phosphate -> CoA + H+ + 1,2-diisopentadecanoyl-sn-glycerol 3-phosphate in the cytosol. isopentadecanoyl-1-acylglycerol-3-phosphate O-acyltransferase (EC 2.3.1.51), encoded by L103DPR2_RS12710.
- ATP + 1,2-Diisopentadecanoyl-sn-glycerol <-> ADP + 1,2-diisopentadecanoyl-sn-glycerol 3-phosphate in the cytosol. isopentadecanoyl-Diacylglycerol kinase (EC 2.7.1.107), encoded by L103DPR2_RS07755.
- CTP + 1,2-diisopentadecanoyl-sn-glycerol 3-phosphate <-> PPi + H+ + CDP-1,2-diisopentadecanoylglycerol in the cytosol. isopentadecanoyl-phosphatidate cytidylyltransferase (EC 2.7.7.41), encoded by L103DPR2_RS10235.
- Glycerol-3-phosphate + CDP-1,2-diisopentadecanoylglycerol <-> CMP + Diisopentadecanoylphosphatidylglycerophosphate in the cytosol. isopentadecanoyl-CDPdiacylglycerol:sn-glycerol-3-phosphate 3-phosphatidyltransferase (EC 2.7.8.5), encoded by L103DPR2_RS10615.
- H2O + Diisopentadecanoylphosphatidylglycerophosphate -> Phosphate + H+ + Diisopentadecanoylphosphatidylglycerol in the cytosol. isopentadecanoyl-Phosphatidylglycerophosphate phosphohydrolase (EC 3.1.3.27), encoded by L103DPR2_RS02430.
- L-Serine + CDP-1,2-diisopentadecanoylglycerol -> CMP + 2 H+ + Diisopentadecanoylphosphatidylserine in the cytosol. isopentadecanoyl-CDPdiacylglycerol-serine O-phosphatidyltransferase (EC 2.7.8.8), encoded by L103DPR2_RS07795.
- 2 H+ + Diisopentadecanoylphosphatidylserine <-> CO2 + Diisopentadecanoylphosphatidylethanolamine in the cytosol. isopentadecanoyl-phosphatidylserine decarboxylase (EC 4.1.1.65), encoded by L103DPR2_RS00565.
- 2-Methylbutyryl-CoA + ACP <-> CoA + H+ + 2-methylbutyryl-ACP in the cytosol. 2-methylbutanoyl-CoA:[acyl-carrier-protein] transferase (EC 2.3.1.0), encoded by L103DPR2_RS12110.
- Malonyl-acyl-carrierprotein- + 2-methylbutyryl-ACP -> CO2 + ACP + 4-methyl-3-oxo-hexanoyl-ACP in the cytosol. 4-methyl-3-oxo-hexanoyl-ACP:malonyl-[acyl-carrier-protein] C-acyltransferase (decarboxylating) (EC 2.3.1.0), encoded by L103DPR2_RS12095 and L103DPR2_RS12115.
- Isobutyryl-CoA + ACP <-> CoA + H+ + isobutyryl-ACP in the cytosol. 2-methylpropionyl-CoA:[acyl-carrier-protein] transferase (EC 2.3.1.0), encoded by L103DPR2_RS12110.
- Malonyl-acyl-carrierprotein- + isobutyryl-ACP -> CO2 + ACP + 4-methyl-3-oxo-pentanoyl-ACP in the cytosol. 2-methylpropionyl-ACP:malonyl-[acyl-carrier-protein] C-acyltransferase (decarboxylating) (EC 2.3.1.0), encoded by L103DPR2_RS12095 and L103DPR2_RS12115.
- CoA + 2 H+ + 14-methyl-hexa-decanoyl-ACP <-> fa12coa + ACP in the cytosol. 14-methyl-hexa-decanoyl-ACP:[acyl-carrier-protein] transferase (EC 2.3.1.0), encoded by L103DPR2_RS12110.
- fa12coa + 1-anteisoheptadecanoyl-sn-glycerol 3-phosphate -> CoA + H+ + 1,2-dianteisoheptadecanoyl-sn-glycerol 3-phosphate in the cytosol. anteisoheptadecanoyl-1-acylglycerol-3-phosphate O-acyltransferase (EC 2.3.1.51), encoded by L103DPR2_RS12710.
- ATP + 1,2-Dianteisoheptadecanoyl-sn-glycerol <-> ADP + 1,2-dianteisoheptadecanoyl-sn-glycerol 3-phosphate in the cytosol. anteisoheptadecanoyl-Diacylglycerol kinase (EC 2.7.1.107), encoded by L103DPR2_RS07755.
- CTP + 1,2-dianteisoheptadecanoyl-sn-glycerol 3-phosphate <-> PPi + H+ + CDP-1,2-dianteisoheptadecanoylglycerol in the cytosol. anteisoheptadecanoyl-phosphatidate cytidylyltransferase (EC 2.7.7.41), encoded by L103DPR2_RS10235.
- L-Serine + CDP-1,2-dianteisoheptadecanoylglycerol -> CMP + 2 H+ + Dianteisoheptadecanoylphosphatidylserine in the cytosol. anteisoheptadecanoyl-CDPdiacylglycerol-serine O-phosphatidyltransferase (EC 2.7.8.8), encoded by L103DPR2_RS07795.
- 2 H+ + Dianteisoheptadecanoylphosphatidylserine <-> CO2 + Dianteisoheptadecanoylphosphatidylethanolamine in the cytosol. anteisoheptadecanoyl-phosphatidylserine decarboxylase (EC 4.1.1.65), encoded by L103DPR2_RS00565.
- Glycerol-3-phosphate + CDP-1,2-dianteisoheptadecanoylglycerol <-> CMP + Dianteisoheptadecanoylphosphatidylglycerophosphate in the cytosol. anteisoheptadecanoyl-CDPdiacylglycerol:sn-glycerol-3-phosphate 3-phosphatidyltransferase (EC 2.7.8.5), encoded by L103DPR2_RS10615.
- H2O + Dianteisoheptadecanoylphosphatidylglycerophosphate -> Phosphate + H+ + Dianteisoheptadecanoylphosphatidylglycerol in the cytosol. anteisoheptadecanoyl-Phosphatidylglycerophosphate phosphohydrolase (EC 3.1.3.27), encoded by L103DPR2_RS02430.
- Glycerol-3-phosphate + fa12coa -> CoA + 1-anteisoheptadecanoyl-sn-glycerol 3-phosphate in the cytosol. anteisoheptadecanoyl-glycerol-3-phosphate O-acyltransferase (EC 2.3.1.15), encoded by L103DPR2_RS11675 and L103DPR2_RS12120.
- CoA + 2 H+ + 12-methyl-tetra-decanoyl-ACP <-> fa4coa + ACP in the cytosol. 12-methyl-tetra-decanoyl-ACP:[acyl-carrier-protein] transferase (EC 2.3.1.0), encoded by L103DPR2_RS12110.
- Glycerol-3-phosphate + fa4coa -> CoA + 1-anteisopentadecanoyl-sn-glycerol 3-phosphate in the cytosol. anteisopentadecanoyl-glycerol-3-phosphate O-acyltransferase (EC 2.3.1.15), encoded by L103DPR2_RS11675 and L103DPR2_RS12120.
- fa4coa + 1-anteisopentadecanoyl-sn-glycerol 3-phosphate -> CoA + H+ + 1,2-dianteisopentadecanoyl-sn-glycerol 3-phosphate in the cytosol. anteisopentadecanoyl-1-acylglycerol-3-phosphate O-acyltransferase (EC 2.3.1.51), encoded by L103DPR2_RS12710.
- CTP + 1,2-dianteisopentadecanoyl-sn-glycerol 3-phosphate <-> PPi + H+ + CDP-1,2-dianteisopentadecanoylglycerol in the cytosol. anteisopentadecanoyl-phosphatidate cytidylyltransferase (EC 2.7.7.41), encoded by L103DPR2_RS10235.
- L-Serine + CDP-1,2-dianteisopentadecanoylglycerol -> CMP + 2 H+ + Dianteisopentadecanoylphosphatidylserine in the cytosol. anteisopentadecanoyl-CDPdiacylglycerol-serine O-phosphatidyltransferase (EC 2.7.8.8), encoded by L103DPR2_RS07795.
- 2 H+ + Dianteisopentadecanoylphosphatidylserine <-> CO2 + Dianteisopentadecanoylphosphatidylethanolamine in the cytosol. anteisopentadecanoyl-phosphatidylserine decarboxylase (EC 4.1.1.65), encoded by L103DPR2_RS00565.
- Glycerol-3-phosphate + CDP-1,2-dianteisopentadecanoylglycerol <-> CMP + Dianteisopentadecanoylphosphatidylglycerophosphate in the cytosol. anteisopentadecanoyl-CDPdiacylglycerol:sn-glycerol-3-phosphate 3-phosphatidyltransferase (EC 2.7.8.5), encoded by L103DPR2_RS10615.
- H2O + Dianteisopentadecanoylphosphatidylglycerophosphate -> Phosphate + H+ + Dianteisopentadecanoylphosphatidylglycerol in the cytosol. anteisopentadecanoyl-Phosphatidylglycerophosphate phosphohydrolase (EC 3.1.3.27), encoded by L103DPR2_RS02430.
- ATP + 1,2-Dianteisopentadecanoyl-sn-glycerol <-> ADP + 1,2-dianteisopentadecanoyl-sn-glycerol 3-phosphate in the cytosol. anteisopentadecanoyl-Diacylglycerol kinase (EC 2.7.1.107), encoded by L103DPR2_RS07755.
- CoA + 2 H+ + 12-methyl-tridecanoyl-ACP <-> fa1coa + ACP in the cytosol. 12-methyl-tridecanoyl-ACP:[acyl-carrier-protein] transferase (EC 2.3.1.0), encoded by L103DPR2_RS12110.
- fa1coa + 1-isotetradecanoyl-sn-glycerol 3-phosphate -> CoA + H+ + 1,2-diisotetradecanoyl-sn-glycerol 3-phosphate in the cytosol. isotetradecanoyl-1-acylglycerol-3-phosphate O-acyltransferase (EC 2.3.1.51), encoded by L103DPR2_RS12710.
- CTP + 1,2-diisotetradecanoyl-sn-glycerol 3-phosphate <-> PPi + H+ + CDP-1,2-diisotetradecanoylglycerol in the cytosol. isotetradecanoyl-phosphatidate cytidylyltransferase (EC 2.7.7.41), encoded by L103DPR2_RS10235.
- L-Serine + CDP-1,2-diisotetradecanoylglycerol -> CMP + 2 H+ + Diisotetradecanoylphosphatidylserine in the cytosol. isotetradecanoyl-CDPdiacylglycerol-serine O-phosphatidyltransferase (EC 2.7.8.8), encoded by L103DPR2_RS07795.
- 2 H+ + Diisotetradecanoylphosphatidylserine <-> CO2 + Diisotetradecanoylphosphatidylethanolamine in the cytosol. isotetradecanoyl-phosphatidylserine decarboxylase (EC 4.1.1.65), encoded by L103DPR2_RS00565.
- Glycerol-3-phosphate + CDP-1,2-diisotetradecanoylglycerol <-> CMP + Diisotetradecanoylphosphatidylglycerophosphate in the cytosol. isotetradecanoyl-CDPdiacylglycerol:sn-glycerol-3-phosphate 3-phosphatidyltransferase (EC 2.7.8.5), encoded by L103DPR2_RS10615.
- H2O + Diisotetradecanoylphosphatidylglycerophosphate -> Phosphate + H+ + Diisotetradecanoylphosphatidylglycerol in the cytosol. isotetradecanoyl-Phosphatidylglycerophosphate phosphohydrolase (EC 3.1.3.27), encoded by L103DPR2_RS02430.
- ATP + 1,2-Diisotetradecanoyl-sn-glycerol <-> ADP + 1,2-diisotetradecanoyl-sn-glycerol 3-phosphate in the cytosol. isotetradecanoyl-Diacylglycerol kinase (EC 2.7.1.107), encoded by L103DPR2_RS07755.
- Glycerol-3-phosphate + fa1coa -> CoA + 1-isotetradecanoyl-sn-glycerol 3-phosphate in the cytosol. isotetradecanoyl-glycerol-3-phosphate O-acyltransferase (EC 2.3.1.15), encoded by L103DPR2_RS11675 and L103DPR2_RS12120.
- CoA + 2 H+ + 15-methyl-hexa-decanoyl-ACP <-> fa11coa + ACP in the cytosol. 15-methyl-hexa-decanoyl-ACP:[acyl-carrier-protein] transferase (EC 2.3.1.0), encoded by L103DPR2_RS12110.
- Glycerol-3-phosphate + fa11coa -> CoA + 1-isoheptadecanoyl-sn-glycerol 3-phosphate in the cytosol. isoheptadecanoyl-glycerol-3-phosphate O-acyltransferase (EC 2.3.1.15), encoded by L103DPR2_RS11675 and L103DPR2_RS12120.
- fa11coa + 1-isoheptadecanoyl-sn-glycerol 3-phosphate -> CoA + H+ + 1,2-diisoheptadecanoyl-sn-glycerol 3-phosphate in the cytosol. isoheptadecanoyl-1-acylglycerol-3-phosphate O-acyltransferase (EC 2.3.1.51), encoded by L103DPR2_RS12710.
- ATP + 1,2-Diisoheptadecanoyl-sn-glycerol <-> ADP + 1,2-diisoheptadecanoyl-sn-glycerol 3-phosphate in the cytosol. isoheptadecanoyl-Diacylglycerol kinase (EC 2.7.1.107), encoded by L103DPR2_RS07755.
- CTP + 1,2-diisoheptadecanoyl-sn-glycerol 3-phosphate <-> PPi + H+ + CDP-1,2-diisoheptadecanoylglycerol in the cytosol. isoheptadecanoyl-phosphatidate cytidylyltransferase (EC 2.7.7.41), encoded by L103DPR2_RS10235.
- L-Serine + CDP-1,2-diisoheptadecanoylglycerol -> CMP + 2 H+ + Diisoheptadecanoylphosphatidylserine in the cytosol. isoheptadecanoyl-CDPdiacylglycerol-serine O-phosphatidyltransferase (EC 2.7.8.8), encoded by L103DPR2_RS07795.
- 2 H+ + Diisoheptadecanoylphosphatidylserine <-> CO2 + Diisoheptadecanoylphosphatidylethanolamine in the cytosol. isoheptadecanoyl-phosphatidylserine decarboxylase (EC 4.1.1.65), encoded by L103DPR2_RS00565.
- Glycerol-3-phosphate + CDP-1,2-diisoheptadecanoylglycerol <-> CMP + Diisoheptadecanoylphosphatidylglycerophosphate in the cytosol. isoheptadecanoyl-CDPdiacylglycerol:sn-glycerol-3-phosphate 3-phosphatidyltransferase (EC 2.7.8.5), encoded by L103DPR2_RS10615.
- H2O + Diisoheptadecanoylphosphatidylglycerophosphate -> Phosphate + H+ + Diisoheptadecanoylphosphatidylglycerol in the cytosol. isoheptadecanoyl-Phosphatidylglycerophosphate phosphohydrolase (EC 3.1.3.27), encoded by L103DPR2_RS02430.
- Isovaleryl-CoA + ACP <-> CoA + H+ + isovaleryl-ACP in the cytosol. 3-methylbutanoyl-CoA:[acyl-carrier-protein] transferase (EC 2.3.1.0), encoded by L103DPR2_RS12110.
- Malonyl-acyl-carrierprotein- + isovaleryl-ACP -> CO2 + ACP + 5-methyl-3-oxo-hexanoyl-ACP in the cytosol. 3-methylbutanoyl-ACP:malonyl-[acyl-carrier-protein] C-acyltransferase (decarboxylating) (EC 2.3.1.0), encoded by L103DPR2_RS12095 and L103DPR2_RS12115.
- NADPH + H+ + 5-methyl-3-oxo-hexanoyl-ACP <-> NADP + 5-methyl-3-hydroxy-hexanoyl-ACP in the cytosol. 5-methyl-3-oxo-hexanoyl-ACP:NADP+ oxidoreductase (EC 1.1.1.0), encoded by L103DPR2_RS09275 and L103DPR2_RS13040 and L103DPR2_RS03185 and L103DPR2_RS12105 and L103DPR2_RS00710 and L103DPR2_RS12445 and L103DPR2_RS08190 and L103DPR2_RS04580 and L103DPR2_RS04695 and L103DPR2_RS08935 and L103DPR2_RS01015.
- 5-methyl-3-hydroxy-hexanoyl-ACP -> H2O + 5-methyl-trans-hex-2-enoyl-ACP in the cytosol. 5-methyl-3-hydroxy-hexanoyl-ACP hydro-lyase (EC 4.2.1.0), no gene assigned.
- NADH + H+ + 5-methyl-trans-hex-2-enoyl-ACP -> NAD + 5-methyl-hexanoyl-ACP in the cytosol. 5-methyl-trans-hex-2-enoyl-ACP:NAD+ oxidoreductase (A-specific) (EC 1.3.1.0), encoded by L103DPR2_RS08720.
- Malonyl-acyl-carrierprotein- + 5-methyl-hexanoyl-ACP -> CO2 + ACP + 7-methyl-3-oxo-octanoyl-ACP in the cytosol. 5-methyl-hexanoyl-ACP:malonyl-[acyl-carrier-protein] C-acyltransferase (decarboxylating) (EC 2.3.1.0), encoded by L103DPR2_RS12095 and L103DPR2_RS12115.
- NADPH + H+ + 7-methyl-3-oxo-octanoyl-ACP <-> NADP + 7-methyl-3-hydroxy-octanoyl-ACP in the cytosol. 7-methyl-3-oxo-octanoyl-ACP:NADP+ oxidoreductase (EC 1.1.1.0), encoded by L103DPR2_RS09275 and L103DPR2_RS13040 and L103DPR2_RS03185 and L103DPR2_RS12105 and L103DPR2_RS00710 and L103DPR2_RS12445 and L103DPR2_RS08190 and L103DPR2_RS04580 and L103DPR2_RS04695 and L103DPR2_RS08935 and L103DPR2_RS01015.
- 7-methyl-3-hydroxy-octanoyl-ACP -> H2O + 7-methyl-trans-oct-2-enoyl-ACP in the cytosol. 7-methyl-3-hydroxy-octanoyl-ACP hydro-lyase (EC 4.2.1.0), no gene assigned.
- NADH + H+ + 7-methyl-trans-oct-2-enoyl-ACP -> NAD + 7-methyl-octanoyl-ACP in the cytosol. 7-methyl-trans-oct-2-enoyl-ACP:NAD+ oxidoreductase (A-specific) (EC 1.3.1.0), encoded by L103DPR2_RS08720.
- Malonyl-acyl-carrierprotein- + 7-methyl-octanoyl-ACP -> CO2 + ACP + 9-methyl-3-oxo-decanoyl-ACP in the cytosol. 7-methyl-octanoyl-ACP:malonyl-[acyl-carrier-protein] C-acyltransferase (decarboxylating) (EC 2.3.1.0), encoded by L103DPR2_RS12095 and L103DPR2_RS12115.
- NADPH + H+ + 9-methyl-3-oxo-decanoyl-ACP <-> NADP + 9-methyl-3-hydroxy-decanoyl-ACP in the cytosol. 9-methyl-3-oxo-decanoyl-ACP:NADP+ oxidoreductase (EC 1.1.1.0), encoded by L103DPR2_RS13040 and L103DPR2_RS09275 and L103DPR2_RS03185 and L103DPR2_RS12105 and L103DPR2_RS00710 and L103DPR2_RS12445 and L103DPR2_RS08190 and L103DPR2_RS04580 and L103DPR2_RS04695 and L103DPR2_RS08935 and L103DPR2_RS01015.
- 9-methyl-3-hydroxy-decanoyl-ACP -> H2O + 9-methyl-trans-dec-2-enoyl-ACP in the cytosol. 9-methyl-3-hydroxy-decanoyl-ACP hydro-lyase (EC 4.2.1.0), no gene assigned.
- NADH + H+ + 9-methyl-trans-dec-2-enoyl-ACP -> NAD + 9-methyl-decanoyl-ACP in the cytosol. 9-methyl-trans-dec-2-enoyl-ACP:NAD+ oxidoreductase (A-specific) (EC 1.3.1.0), encoded by L103DPR2_RS08720.
- Malonyl-acyl-carrierprotein- + 9-methyl-decanoyl-ACP -> CO2 + ACP + 11-methyl-3-oxo-dodecanoyl-ACP in the cytosol. 9-methyl-decanoyl-ACP:malonyl-[acyl-carrier-protein] C-acyltransferase (decarboxylating) (EC 2.3.1.0), encoded by L103DPR2_RS12095 and L103DPR2_RS12115.
- NADPH + H+ + 11-methyl-3-oxo-dodecanoyl-ACP <-> NADP + 11-methyl-3-hydroxy-dodecanoyl-ACP in the cytosol. 11-methyl-3-oxo-dodecanoyl-ACP:NADP+ oxidoreductase (EC 1.1.1.0), encoded by L103DPR2_RS09275 and L103DPR2_RS13040 and L103DPR2_RS03185 and L103DPR2_RS12105 and L103DPR2_RS00710 and L103DPR2_RS12445 and L103DPR2_RS04580 and L103DPR2_RS08190 and L103DPR2_RS04695 and L103DPR2_RS08935 and L103DPR2_RS01015.
- 11-methyl-3-hydroxy-dodecanoyl-ACP -> H2O + 11-methyl-trans-dodec-2-enoyl-ACP in the cytosol. 11-methyl-3-hydroxy-dodecanoyl-ACP hydro-lyase (EC 4.2.1.0), no gene assigned.
- NADH + H+ + 11-methyl-trans-dodec-2-enoyl-ACP -> NAD + 11-methyl-dodecanoyl-ACP in the cytosol. 11-methyl-trans-dodec-2-enoyl-ACP:NAD+ oxidoreductase (A-specific) (EC 1.3.1.0), encoded by L103DPR2_RS08720.
- Malonyl-acyl-carrierprotein- + 11-methyl-dodecanoyl-ACP -> CO2 + ACP + 13-methyl-3-oxo-tetra-decanoyl-ACP in the cytosol. 11-methyl-dodecanoyl-ACP:malonyl-[acyl-carrier-protein] C-acyltransferase (decarboxylating) (EC 2.3.1.0), encoded by L103DPR2_RS12095 and L103DPR2_RS12115.
- NADPH + H+ + 13-methyl-3-oxo-tetra-decanoyl-ACP <-> NADP + 13-methyl-3-hydroxy-tetra-decanoyl-ACP in the cytosol. 13-methyl-3-oxo-tetra-decanoyl-ACP:NADP+ oxidoreductase (EC 1.1.1.0), encoded by L103DPR2_RS13040 and L103DPR2_RS09275 and L103DPR2_RS03185 and L103DPR2_RS12105 and L103DPR2_RS00710 and L103DPR2_RS12445 and L103DPR2_RS08190 and L103DPR2_RS04580 and L103DPR2_RS04695 and L103DPR2_RS08935 and L103DPR2_RS01015.
- 13-methyl-3-hydroxy-tetra-decanoyl-ACP -> H2O + 13-methyl-trans-tetra-dec-2-enoyl-ACP in the cytosol. 13-methyl-3-hydroxy-tetra-decanoyl-ACP hydro-lyase (EC 4.2.1.0), no gene assigned.
- NADH + H+ + 13-methyl-trans-tetra-dec-2-enoyl-ACP -> NAD + 13-methyl-tetra-decanoyl-ACP in the cytosol. 13-methyl-trans-tetra-dec-2-enoyl-ACP:NAD+ oxidoreductase (A-specific) (EC 1.3.1.0), encoded by L103DPR2_RS08720.
- Malonyl-acyl-carrierprotein- + 13-methyl-tetra-decanoyl-ACP -> CO2 + ACP + 15-methyl-3-oxo-hexa-decanoyl-ACP in the cytosol. 13-methyl-tetra-decanoyl-ACP:malonyl-[acyl-carrier-protein] C-acyltransferase (decarboxylating) (EC 2.3.1.0), encoded by L103DPR2_RS12095 and L103DPR2_RS12115.
- NADPH + H+ + 15-methyl-3-oxo-hexa-decanoyl-ACP <-> NADP + 15-methyl-3-hydroxy-hexa-decanoyl-ACP in the cytosol. 15-methyl-3-oxo-hexa-decanoyl-ACP:NADP+ oxidoreductase (EC 1.1.1.0), encoded by L103DPR2_RS09275 and L103DPR2_RS13040 and L103DPR2_RS03185 and L103DPR2_RS12105 and L103DPR2_RS00710 and L103DPR2_RS12445 and L103DPR2_RS08190 and L103DPR2_RS04580 and L103DPR2_RS04695 and L103DPR2_RS08935 and L103DPR2_RS01015.
- 15-methyl-3-hydroxy-hexa-decanoyl-ACP -> H2O + 15-methyl-trans-hexa-dec-2-enoyl-ACP in the cytosol. 15-methyl-3-hydroxy-hexa-decanoyl-ACP hydro-lyase (EC 4.2.1.0), no gene assigned.